# DNA damage response > homologous recombination repair (HR) > Smc5-Smc6 complex > NSE2-SMC5-SMC6 subcomplex

Organism: Digitaria exilis
Source: MapMan bin assignment (PLAZA 5.0)

DNA damage response > homologous recombination repair (HR) > Smc5-Smc6 complex > NSE2-SMC5-SMC6 subcomplex > component SMC5 (2):
Dexi4B01G0020790, Dexi4B01G0020800

DNA damage response > homologous recombination repair (HR) > Smc5-Smc6 complex > NSE2-SMC5-SMC6 subcomplex > component SMC6 (5):
Dexi1A01G0007000, Dexi1B01G0006670, Dexi2A01G0011320, Dexi2B01G0010680, Dexi2B01G0010700

DNA damage response > homologous recombination repair (HR) > Smc5-Smc6 complex > NSE2-SMC5-SMC6 subcomplex > SUMO-ligase component HYP2/NSE2 (2):
Dexi3B01G0016750 Dexi3A01G0016450

Identifier: 14.3.6.1
Parent bin: DNA damage response > homologous recombination repair (HR) > Smc5-Smc6 complex
Child terms with annotated genes: DNA damage response > homologous recombination repair (HR) > Smc5-Smc6 complex > NSE2-SMC5-SMC6 subcomplex > component SMC5 (2); DNA damage response > homologous recombination repair (HR) > Smc5-Smc6 complex > NSE2-SMC5-SMC6 subcomplex > component SMC6 (5); DNA damage response > homologous recombination repair (HR) > Smc5-Smc6 complex > NSE2-SMC5-SMC6 subcomplex > SUMO-ligase component HYP2/NSE2 (2)
